Methane metabolism - Tessaracoccus flavescens
KEGG pathway tfa00680
Organism: Tessaracoccus flavescens (Prokaryotes > Bacteria > Actinomycetota > Tessaracoccus)
Derived from the reference map by orthology, which does not show that the pathway is active here.
Class: Metabolism > Energy metabolism

[Serine biosynthesis, glycerate-3P => serine (module M00020, complete in this genome)]
(1) 3-Phospho-D-glycerate => 3-Phosphonooxypyruvate. 3-Phospho-D-glycerate + NAD+ <=> 3-Phosphonooxypyruvate + NADH + H+ (R01513, EC 1.1.1.95). Catalysed by D-3-phosphoglycerate dehydrogenase / 2-oxoglutarate reductase: BW733_15695.
(2) 3-Phosphonooxypyruvate => O-Phospho-L-serine. O-Phospho-L-serine + 2-Oxoglutarate <=> 3-Phosphonooxypyruvate + L-Glutamate (R04173, EC 2.6.1.52). Catalysed by phosphoserine aminotransferase: BW733_11350.
(3) O-Phospho-L-serine => L-Serine. O-Phospho-L-serine + H2O <=> L-Serine + Orthophosphate (R00582, EC 3.1.3.3). Catalysed by phosphoserine phosphatase: BW733_05425.

[Formaldehyde assimilation, ribulose monophosphate pathway (module M00345, partly present)]
(1) D-Ribulose 5-phosphate + Formaldehyde => D-arabino-Hex-3-ulose 6-phosphate. Reaction R05338. No gene is listed for this step.
(2) D-arabino-Hex-3-ulose 6-phosphate => D-Fructose 6-phosphate. Reaction R05339. No gene is listed for this step.
(3) D-Fructose 6-phosphate => D-Fructose 1,6-bisphosphate. ATP + D-Fructose 6-phosphate <=> ADP + D-Fructose 1,6-bisphosphate (R00756, EC 2.7.1.11). Catalysed by 6-phosphofructokinase 1: BW733_00195; ATP-dependent phosphofructokinase / diphosphate-dependent phosphofructokinase: BW733_10255.
(4) D-Fructose 1,6-bisphosphate <=> D-Glyceraldehyde 3-phosphate. D-Fructose 1,6-bisphosphate <=> Glycerone phosphate + D-Glyceraldehyde 3-phosphate (R01068, EC 4.1.2.13). Catalysed by fructose-bisphosphate aldolase, class II: BW733_10535.

[Further reactions]
Glycine => L-Serine. 5,10-Methylenetetrahydrofolate + Glycine + H2O <=> Tetrahydrofolate + L-Serine (R00945, EC 2.1.2.1). Catalysed by glycine hydroxymethyltransferase: BW733_11125.
2-Phospho-D-glycerate <=> Phosphoenolpyruvate. 2-Phospho-D-glycerate <=> Phosphoenolpyruvate + H2O (R00658, EC 4.2.1.11). Catalysed by enolase 1/2/3: BW733_11855.
Oxaloacetate => (S)-Malate. (S)-Malate + NAD+ <=> Oxaloacetate + NADH + H+ (R00342, EC 1.1.1.37). Catalysed by malate dehydrogenase: BW733_13245.
Acetate <=> Acetyl phosphate. ATP + Acetate <=> ADP + Acetyl phosphate (R00315, EC 2.7.2.1). Catalysed by acetate kinase: BW733_06915.
Acetyl phosphate <=> Acetyl-CoA. Acetyl-CoA + Orthophosphate <=> CoA + Acetyl phosphate (R00230, EC 2.3.1.8). Catalysed by phosphate acetyltransferase: BW733_06910.
Acetate <=> Acetyl-CoA. ATP + Acetate + CoA <=> AMP + Diphosphate + Acetyl-CoA (R00235, EC 6.2.1.1). Catalysed by acetyl-CoA synthetase: BW733_13415.
(2R)-3-Sulfolactate => 3-Sulfopyruvate. (2R)-3-Sulfolactate + NAD+ <=> 3-Sulfopyruvate + NADH + H+ (R07136, EC 1.1.1.37). Catalysed by malate dehydrogenase: BW733_13245.
L-Serine => 5,10-Methylenetetrahydromethanopterin. L-Serine + 5,6,7,8-Tetrahydromethanopterin <=> 5,10-Methylenetetrahydromethanopterin + Glycine + H2O (R09099, EC 2.1.2.1). Catalysed by glycine hydroxymethyltransferase: BW733_11125.
2-Phospho-D-glycerate <=> 3-Phospho-D-glycerate (R01518, EC 5.4.2.11). Catalysed by 2,3-bisphosphoglycerate-dependent phosphoglycerate mutase: BW733_11075, BW733_11155; 2,3-bisphosphoglycerate-dependent phosphoglycerate mutase: BW733_01370.

[Modules complete in this genome]
Serine biosynthesis, glycerate-3P => serine (M00020)
